AGORA2 Desulfovibrio desulfuricans subsp desulfuricans DSM 642: Nucleotide interconversion
Organism: Desulfovibrio desulfuricans subsp desulfuricans DSM 642
50 reactions and 27 genes.

- AMP + ATP <=> 2 ADP in the cytosol. Adenylate Kinase (EC 2.7.4.3), encoded by g.207114.CDS.2291.
- ATP => 3,5-cyclic AMP(1-) + Diphosphate in the cytosol. Adenylate Cyclase (EC 4.6.1.1), encoded by (g.207114.CDS.2287 or g.207114.CDS.2434) or (g.207114.CDS.2434 or g.207114.CDS.2287).
- 3,5-cyclic AMP(1-) + H2O => AMP + H+ in the cytosol. 3, 5-Cyclic-Nucleotide Phosphodiesterase (EC 3.1.4.17, 3.1.4.53), encoded by g.207114.CDS.1077 or g.207114.CDS.3067.
- ADPribose + H2O => AMP + 2 H+ + alpha-D-Ribose 5-phosphate in the cytosol. ADPribose Diphosphatase (EC 3.6.1.13), encoded by g.207114.CDS.588.
- L-aspartate + GTP + IMP => N6-(1,2-Dicarboxyethyl)-AMP + GDP + 2 H+ + phosphate in the cytosol. Adenylosuccinate Synthase (EC 6.3.4.4), encoded by g.207114.CDS.1755.
- H2O + adenosine 3,5-bismonophosphate(4-) => AMP + phosphate in the cytosol. 3, 5-Bisphosphate Nucleotidase (EC 3.1.3.7, 3.1.3.97), no gene assigned.
- ATP + CMP <=> ADP + CDP in the cytosol. Cytidylate Kinase (CMP) (EC 2.7.4.14, 2.7.4.25), encoded by g.207114.CDS.583.
- ATP + CDP <=> ADP + CTP in the cytosol. Nucleoside-Diphosphate Kinase (ATP:CDP) (EC 2.7.4.6), encoded by g.207114.CDS.283.
- CTP + Reduced thioredoxin => dCTP + H2O + Oxidized thioredoxin in the cytosol. ribonucleoside-triphosphate reductase (CTP) (EC 1.17.4.2), encoded by g.207114.CDS.1753 or g.207114.CDS.1692.
- ATP + dCDP <=> ADP + dCTP in the cytosol. Nucleoside-Diphosphate Kinase (ATP:dCDP) (EC 2.7.4.6), encoded by g.207114.CDS.283.
- ATP + dCMP <=> ADP + dCDP in the cytosol. Cytidylate Kinase (dCMP) (EC 2.7.4.13, 2.7.4.14, 2.7.4.25), encoded by g.207114.CDS.583.
- ATP + dGMP <=> ADP + dGDP in the cytosol. Deoxyguanylate Kinase (dGMP:ATP) (EC 2.7.4.12, 2.7.4.13, 2.7.4.8), encoded by g.207114.CDS.1629 or g.207114.CDS.1629.
- ATP + dGDP <=> ADP + dGTP in the cytosol. Nucleoside-Diphosphate Kinase (ATP:dGDP) (EC 2.7.4.6), encoded by g.207114.CDS.283.
- dGTP + H2O => Deoxyguanosine + triphosphate(5-) in the cytosol. Nucleoside triphosphate tripolyhydrolase (EC 3.1.5.1), encoded by g.207114.CDS.2289.
- AMP + triphosphate(5-) <=> ADP + Diphosphate in the cytosol. adenylate kinase (Inorganic triphosphate) (EC 2.7.4.3), encoded by g.207114.CDS.2291.
- Deoxyuridine + phosphate <=> 2-Deoxy-D-ribose 1-phosphate + uracil in the cytosol. Deoxyuridine Phosphorylase (EC 2.4.2.1, 2.4.2.2, 2.4.2.3, 2.4.2.4), encoded by g.207114.CDS.2231.
- H2O + IMP + NAD+ => H+ + NADH + Xanthosine 5-phosphate in the cytosol. IMP Dehydrogenase (EC 1.1.1.205), encoded by g.207114.CDS.2521.
- ATP + L-glutamine + H2O + Xanthosine 5-phosphate => AMP + L-glutamate + GMP + 2 H+ + Diphosphate in the cytosol. GMP Synthase (EC 6.3.5.2), encoded by g.207114.CDS.2492.
- ATP + GMP <=> ADP + GDP in the cytosol. Guanylate Kinase (GMP:ATP) (EC 2.7.4.8), encoded by g.207114.CDS.1629 or g.207114.CDS.1629.
- dATP + GMP <=> dADP + GDP in the cytosol. guanylate kinase (GMPdATP) (EC 2.7.4.8), encoded by g.207114.CDS.1629.
- ATP + dADP <=> ADP + dATP in the cytosol. Nucleoside-Diphosphate Kinase (ATP:dADP) (EC 2.7.4.6), encoded by g.207114.CDS.283.
- ATP + dAMP(2-) <=> ADP + dADP in the cytosol. ATP:AMP Phosphotransferase Ec:2.7.4.11, encoded by g.207114.CDS.2291.
- GMP + H2O => Guanosine + phosphate in the cytosol. 5-Nucleotidase (GMP) (EC 3.1.3.5), encoded by g.207114.CDS.1271.
- Guanosine + H2O + H+ <=> Ammonium + xanthosine in the cytosol. Guanosine Aminohydrolase (EC 3.5.4.15), encoded by g.207114.CDS.935.
- phosphate + xanthosine <=> alpha-D-Ribose 1-phosphate + Xanthine in the cytosol. Purine-Nucleoside Phosphorylase (Xanthosine) (EC 2.4.2.-, 2.4.2.1), encoded by g.207114.CDS.2231.
- Adenosine + phosphate <=> Adenine + alpha-D-Ribose 1-phosphate in the cytosol. Purine-Nucleoside Phosphorylase (Adenosine) (EC 2.4.2.1), encoded by g.207114.CDS.2231.
- Adenine + H2O + H+ => Hypoxanthine + Ammonium in the cytosol. adenine deaminase (EC 3.5.4.2), encoded by g.207114.CDS.699.
- H2O + Hypoxanthine + NAD+ => H+ + NADH + Xanthine in the cytosol. hypoxanthine dehydrogenase (EC 1.17.1.4), encoded by g.207114.CDS.2274 or g.207114.CDS.2274.
- H2O + Xanthosine 5-phosphate => phosphate + xanthosine in the cytosol. 5-Nucleotidase (XMP) (EC 3.1.3.5), encoded by g.207114.CDS.1271.
- ATP + GDP <=> ADP + GTP in the cytosol. Nucleoside-Diphosphate Kinase (ATP:GDP) (EC 2.7.4.6), encoded by g.207114.CDS.283.
- ATP + UDP <=> ADP + UTP in the cytosol. Nucleoside-Diphosphate Kinase (ATP:UDP) (EC 2.7.4.6), encoded by g.207114.CDS.283.
- ATP + Ammonium + UTP => ADP + CTP + 2 H+ + phosphate in the cytosol. CTP Synthase (NH3) (EC 6.3.4.2), encoded by g.207114.CDS.6 or g.207114.CDS.2602.
- Reduced thioredoxin + UTP => dUTP + H2O + Oxidized thioredoxin in the cytosol. ribonucleoside-triphosphate reductase (UTP) (EC 1.17.4.2), encoded by g.207114.CDS.1692 or g.207114.CDS.1753.
- ATP + dUDP <=> ADP + dUTP in the cytosol. Nucleoside-Diphosphate Kinase (ATP:dUDP) (EC 2.7.4.6), encoded by g.207114.CDS.283.
- dAMP(2-) + H2O => 2-deoxyadenosine + phosphate in the cytosol. 5-Nucleotidase (dAMP) (EC 3.1.3.5, 3.1.3.89), encoded by g.207114.CDS.1271.
- AMP + H2O => Adenosine + phosphate in the cytosol. 5-Nucleotidase (AMP) (EC 3.1.3.5), encoded by g.207114.CDS.1271.
- dGMP + H2O => Deoxyguanosine + phosphate in the cytosol. 5-Nucleotidase (dGMP) (EC 3.1.3.5, 3.1.3.89), encoded by g.207114.CDS.1271.
- 3,5-cyclic GMP(1-) + H2O => GMP + H+ in the cytosol. 3, 5-Cyclic-Nucleotide Phosphodiesterase (EC 3.1.4.17, 3.1.4.35), encoded by g.207114.CDS.3067 or g.207114.CDS.1077.
- H2O + Guanosine 3,5-bis(diphosphate) => GDP + Diphosphate in the cytosol. guanosine-3,5-bis(diphosphate) 3-diphosphatase (EC 3.1.7.2), encoded by g.207114.CDS.603.
- ATP + Reduced thioredoxin => dATP + H2O + Oxidized thioredoxin in the cytosol. ribonucleoside-triphosphate reductase (ATP) (EC 1.17.4.2), encoded by g.207114.CDS.1753 or g.207114.CDS.1692.
- GTP + Reduced thioredoxin => dGTP + H2O + Oxidized thioredoxin in the cytosol. ribonucleoside-triphosphate reductase (GTP) (EC 1.17.4.2), encoded by g.207114.CDS.1753 or g.207114.CDS.1692.
- ATP + H+ + sulfate => 5-adenylyl sulfate(2-) + Diphosphate in the cytosol. Sulfate Adenylyltransferase (EC 2.7.7.4), encoded by g.207114.CDS.2545.
- 5-adenylyl sulfate(2-) + ATP => ADP + H+ + Phosphoadenosine phosphosulfate in the cytosol. Adenylyl-Sulfate Kinase (EC 2.7.1.25), encoded by g.207114.CDS.2364.
- dUMP + 5,10-Methylenetetrahydrofolate => 7,8-Dihydrofolate + dTMP in the cytosol. Thymidylate Synthase (EC 2.1.1.45), no gene assigned.
- ATP + dTMP => ADP + dTDP in the cytosol. DTMP Kinase (EC 2.7.4.12, 2.7.4.13, 2.7.4.9), encoded by g.207114.CDS.1675.
- ATP + dTDP <=> ADP + dTTP in the cytosol. Nucleoside-Diphosphate Kinase (ATP:dTDP) (EC 2.7.4.6), encoded by g.207114.CDS.283.
- ATP + UMP <=> ADP + UDP in the cytosol. UMP Kinase (EC 2.7.4.14, 2.7.4.22, 2.7.4.4), encoded by g.207114.CDS.851 or g.207114.CDS.2291 or g.207114.CDS.1629.
- ATP + dUMP <=> ADP + dUDP in the cytosol. ATP:dUMP Phosphotransferase (EC 3.2.1.18), encoded by g.207114.CDS.851 or g.207114.CDS.1629.
- Cytidine + ITP(3-) => CMP + H+ + IDP(3-) in the cytosol. ITPcytidine 5-phosphotransferase (EC 2.7.4.14), encoded by g.207114.CDS.583.
- ATP + IDP(3-) <=> ADP + ITP(3-) in the cytosol. Nucleoside-Diphosphate Kinase (ATP:IDP) (EC 2.7.4.6), encoded by g.207114.CDS.283.